# alpha-Linolenic acid metabolism - Brettanomyces nanus
KEGG pathway bnn00592
Organism: Brettanomyces nanus (Eukaryotes > Fungi > Ascomycetes > Pichiomycetes)
Projected from a reference pathway through KEGG orthologs, so not all of it need apply to this organism.
Class: Metabolism > Lipid metabolism

Reactions:
  OPC8-CoA => trans-2-Enoyl-OPC8-CoA. OPC8-CoA + FAD <=> trans-2-Enoyl-OPC8-CoA + FADH2 (R07888, EC 1.3.3.6). Catalysed by acyl-CoA oxidase: FOA43_004361.
  3-Oxo-OPC8-CoA => OPC6-CoA. OPC6-CoA + Acetyl-CoA <=> CoA + 3-Oxo-OPC8-CoA (R07891, EC 2.3.1.16). Catalysed by acetyl-CoA acyltransferase 1: FOA43_003842.
  OPC6-CoA => trans-2-Enoyl-OPC6-CoA. OPC6-CoA + FAD <=> trans-2-Enoyl-OPC6-CoA + FADH2 (R07892, EC 1.3.3.6). Catalysed by acyl-CoA oxidase: FOA43_004361.
  3-Oxo-OPC6-CoA => OPC4-CoA. OPC4-CoA + Acetyl-CoA <=> CoA + 3-Oxo-OPC6-CoA (R07895, EC 2.3.1.16). Catalysed by acetyl-CoA acyltransferase 1: FOA43_003842.
  OPC4-CoA => trans-2-Enoyl-OPC4-CoA. OPC4-CoA + FAD <=> trans-2-Enoyl-OPC4-CoA + FADH2 (R07896, EC 1.3.3.6). Catalysed by acyl-CoA oxidase: FOA43_004361.
  3-Oxo-OPC4-CoA => (+)-7-Isojasmonic acid CoA. (+)-7-Isojasmonic acid CoA + Acetyl-CoA <=> CoA + 3-Oxo-OPC4-CoA (R07899, EC 2.3.1.16). Catalysed by acetyl-CoA acyltransferase 1: FOA43_003842.
  Phosphatidylcholine => (9Z,12Z,15Z)-Octadecatrienoic acid. Phosphatidylcholine + H2O <=> 1-Acyl-sn-glycero-3-phosphocholine + (9Z,12Z,15Z)-Octadecatrienoic acid (R07859, EC 3.1.1.4). Catalysed by TAG lipase / steryl ester hydrolase / phospholipase A2 / LPA acyltransferase: FOA43_003779.
